Oxidative phosphorylation in Neisseria meningitidis MC58

Class: Energy metabolism. Proteins placed by automatic annotation (unreviewed entries).

Member: cytochrome-c oxidase (EC 7.1.1.9). Genes: fixN (NMB1725, Q7DD90)
  4 Fe(II)-[cytochrome c] + O2 + 8 H(+)(in) = 4 Fe(III)-[cytochrome c] + 2 H2O + 4 H(+)(out) [RHEA:11436]
Other members. Genes: fixP (NMB1723, Q9JY60)
